Glycolysis in Candidatus Trichorickettsia mobilis

Genome GCF_963422225.1 (Alphaproteobacteria); 4 of 18 orthologous groups present.

- Pgi, Glucose-6-phosphate isomerase (COG0166; EC 5.3.1.9): R2I74_RS00120 (WP_316353014.1, 402 aa)
- TpiA, Triosephosphate isomerase (COG0149; EC 5.3.1.1): R2I74_RS03130 (WP_316353922.1, 241 aa)
- GapA, Glyceraldehyde-3-phosphate dehydrogenase (COG0057; EC 1.2.1.12): R2I74_RS05770 (WP_316354483.1, 380 aa)
- Pgk, 3-phosphoglycerate kinase (COG0126; EC 2.7.2.3): R2I74_RS05775 (WP_316354485.1, 398 aa)
Not found in this genome: Glk (COG0837), Hxk (COG5026), OxdD (COG2140), PfkA (COG0205), RbsK (COG0524), Pfk2 (COG4809), Fba (COG0191), Fba1 (COG3588), FbaB (COG1830), GpmA (COG0588), GpmI (COG0696), ApgM (COG3635), Eno (COG0148), PykF (COG0469)
